Organism: Aquilegia coerulea. Proteins placed by automatic annotation (unreviewed entries).

Sub-pathway: (S)-malate from isocitrate
Step 1 of 2: isocitrate lyase (EC 4.1.3.1). Genes: AQUCO_04700066v1 (A0A2G5CKY4)
  D-threo-isocitrate = glyoxylate + succinate [RHEA:13245]
Step 2 of 2: malate synthase (EC 2.3.3.9). Genes: AQUCO_04000018v1 (A0A2G5CS41)
  glyoxylate + acetyl-CoA + H2O = (S)-malate + CoA + H(+) [RHEA:18181]

Pathway: glyoxylate cycle (carbohydrate metabolism) in Aquilegia coerulea.
